Membrane Lipid Metabolism in Aquitalea pelogenes CCM 7557
Subsystem of EMBL GEMs Aquitalea pelogenes CCM 7557, a genome-scale metabolic model of Aquitalea pelogenes CCM 7557. It holds 58 reactions and 28 genes.
The model file names no subsystems; reactions are grouped by the subsystem or pathway that their identifiers have in BiGG, VMH, KEGG or MetaCyc, so a group may be only a fragment of its pathway.

1. Acyl-CoA dehydrogenase (butanoyl-CoA) (ACOAD1f), EC 1.3.99.3
   Butanoyl-CoA + FAD <-> Crotonoyl-CoA + FADH2  (cytosol)
   Genes: WP_045845285.1 or WP_062788827.1 or WP_062789067.1

2. 3-hydroxyacyl-CoA dehydratase (3-hydroxybutanoyl-CoA) (ECOAH1), EC 4.2.1.55
   (S)-3-Hydroxybutanoyl-CoA <-> Crotonoyl-CoA + H2O  (cytosol)
   Genes: WP_062788228.1 or WP_062789357.1

3. Acyl-CoA dehydrogenase (hexanoyl-CoA) (ACOAD2f), EC 1.3.99.3
   FAD + Hexanoyl-CoA (n-C6:0CoA) <-> FADH2 + Trans-Hex-2-enoyl-CoA  (cytosol)
   Genes: WP_045845285.1 or WP_062788827.1 or WP_062789067.1

4. 3-hydroxyacyl-CoA dehydratase (3-hydroxyhexanoyl-CoA) (ECOAH2), EC 4.2.1.74
   (S)-3-Hydroxyhexanoyl-CoA <-> H2O + Trans-Hex-2-enoyl-CoA  (cytosol)
   Genes: WP_062788228.1 or WP_062789357.1 or WP_062790491.1

5. Acyl-CoA dehydrogenase (octanoyl-CoA) (ACOAD3f), EC 1.3.99.3
   FAD + Octanoyl-CoA (n-C8:0CoA) <-> FADH2 + Trans-Oct-2-enoyl-CoA  (cytosol)
   Genes: WP_045845285.1 or WP_062788827.1 or WP_062789067.1

6. 3-hydroxyacyl-CoA dehydratase (3-hydroxyoctanoyl-CoA) (ECOAH3), EC 4.2.1.74
   (S)-3-Hydroxyoctanoyl-CoA <-> H2O + Trans-Oct-2-enoyl-CoA  (cytosol)
   Genes: WP_062788228.1 or WP_062789357.1 or WP_062790491.1

7. Acyl-CoA dehydrogenase (dodecanoyl-CoA) (ACOAD5f), EC 1.3.99.3
   Dodecanoyl-CoA (n-C12:0CoA) + FAD -> Trans-Dodec-2-enoyl-CoA + FADH2  (cytosol)
   Genes: WP_045845285.1 or WP_062788827.1 or WP_062789067.1

8. 3-hydroxyacyl-CoA dehydratase (3-hydroxydodecanoyl-CoA) (ECOAH5), EC 4.2.1.74
   (S)-3-Hydroxydodecanoyl-CoA <-> Trans-Dodec-2-enoyl-CoA + H2O  (cytosol)
   Genes: WP_062788228.1 or WP_062789357.1

9. Acyl-CoA dehydrogenase (tetradecanoyl-CoA) (ACOAD6f), EC 1.3.99.3
   FAD + Tetradecanoyl-CoA (n-C14:0CoA) <-> FADH2 + Trans-Tetradec-2-enoyl-CoA  (cytosol)
   Genes: WP_045845285.1 or WP_062788827.1 or WP_062789067.1

10. 3-cis-2-trans-enoyl-CoA isomerase (CTECOAI6), EC 5.3.3.8
   Tetradecenoyl-CoA (n-C14:1CoA) <-> Trans-Tetradec-2-enoyl-CoA  (cytosol)
   Genes: WP_062789357.1 or WP_082696210.1

11. 3-hydroxyacyl-CoA dehydratase (3-hydroxytetradecanoyl-CoA) (ECOAH6), EC 4.2.1.74
   (S)-3-Hydroxytetradecanoyl-CoA <-> H2O + Trans-Tetradec-2-enoyl-CoA  (cytosol)
   Genes: WP_062788228.1 or WP_062789357.1 or WP_062790491.1

12. Acyl-CoA dehydrogenase (octadecanoyl-CoA) (ACOAD8f)
   FAD + Stearoyl-CoA (n-C18:0CoA) <-> FADH2 + Trans-Octadec-2-enoyl-CoA  (cytosol)
   Genes: WP_045845285.1 or WP_062788827.1 or WP_062789067.1

13. 3-cis-2-trans-enoyl-CoA isomerase (CTECOAI8), EC 5.3.3.8
   Octadecenoyl-CoA (n-C18:1CoA) <-> Trans-Octadec-2-enoyl-CoA  (cytosol)
   Genes: WP_062789357.1 or WP_082696210.1

14. 3-hydroxyacyl-CoA dehydratase (3-hydroxyoctadecanoyl-CoA) (ECOAH8), EC 4.2.1.134
   (S)-3-Hydroxyoctadecanoyl-CoA <-> H2O + Trans-Octadec-2-enoyl-CoA  (cytosol)
   Genes: WP_062789357.1

15. 3-cis-2-trans-enoyl-CoA isomerase (CTECOAI7), EC 5.3.3.8
   Hexadecenoyl-CoA (n-C16:1CoA) <-> Trans-Hexadec-2-enoyl-CoA  (cytosol)
   Genes: WP_062789357.1 or WP_082696210.1

16. Acyl-CoA dehydrogenase (hexadecanoyl-CoA) (ACOAD7f), EC 1.3.99.3
   FAD + Palmitoyl-CoA (n-C16:0CoA) <-> FADH2 + Trans-Hexadec-2-enoyl-CoA  (cytosol)
   Genes: WP_045845285.1 or WP_062788827.1 or WP_062789067.1

17. 3-hydroxyacyl-CoA dehydratase (3-hydroxyhexadecanoyl-CoA) (ECOAH7), EC 4.2.1.74
   (S)-3-Hydroxyhexadecanoyl-CoA <-> H2O + Trans-Hexadec-2-enoyl-CoA  (cytosol)
   Genes: WP_062788228.1 or WP_062789357.1 or WP_062790491.1

18. Acetyl-CoA C-acetyltransferase (ACACT1r), EC 2.3.1.9
   2 Acetyl-CoA <-> Acetoacetyl-CoA + CoA  (cytosol)
   Genes: WP_045845227.1 or WP_062789004.1 or WP_062789029.1

19. 3-hydroxyacyl-CoA dehydrogenase (acetoacetyl-CoA) (HACD1), EC 1.1.1.35
   Acetoacetyl-CoA + H+ + NADH <-> (S)-3-Hydroxybutanoyl-CoA + NAD+  (cytosol)
   Genes: WP_062790464.1

20. 3-hydroxyacyl-CoA dehydrogenase (acetoacetyl-CoA) (HACD1i), EC 1.1.1.35
   (S)-3-Hydroxybutanoyl-CoA + NAD+ -> Acetoacetyl-CoA + H+ + NADH  (cytosol)
   Genes: WP_062791324.1 or WP_082696210.1

21. 3-ketoacyl-CoA thiolase (KAT1), EC 2.3.1.9
   Acetoacetyl-CoA + CoA -> 2 Acetyl-CoA  (cytosol)
   Genes: WP_062790461.1

22. Acetyl-CoA C-acyltransferase (butanoyl-CoA) (r) (ACACT2r), EC 2.3.1.9
   Acetyl-CoA + Butanoyl-CoA <-> 3-Oxohexanoyl-CoA + CoA  (cytosol)
   Genes: WP_045845227.1 or WP_062789004.1 or WP_062789029.1

23. 3-hydroxyacyl-CoA dehydrogenase (3-oxohexanoyl-CoA) (HACD2), EC 1.1.1.35
   3-Oxohexanoyl-CoA + H+ + NADH <-> (S)-3-Hydroxyhexanoyl-CoA + NAD+  (cytosol)
   Genes: WP_062789041.1 or WP_062790464.1

24. 3-hydroxyacyl-CoA dehydrogenase (3-oxohexanoyl-CoA) (HACD2i), EC 1.1.1.35
   (S)-3-Hydroxyhexanoyl-CoA + NAD+ -> 3-Oxohexanoyl-CoA + H+ + NADH  (cytosol)
   Genes: WP_062791324.1 or WP_082696210.1

25. Acetyl-CoA C-acyltransferase (hexanoyl-CoA) (r) (ACACT3r), EC 2.3.1.9
   Acetyl-CoA + Hexanoyl-CoA (n-C6:0CoA) <-> 3-Oxooctanoyl-CoA + CoA  (cytosol)
   Genes: WP_062789004.1 or WP_062789029.1

26. 3-hydroxyacyl-CoA dehydrogenase (3-oxooctanoyl-CoA) (HACD3), EC 1.1.1.35
   3-Oxooctanoyl-CoA + H+ + NADH <-> (S)-3-Hydroxyoctanoyl-CoA + NAD+  (cytosol)
   Genes: WP_062789041.1 or WP_062790464.1

27. 3-hydroxyacyl-CoA dehydrogenase (3-oxooctanoyl-CoA) (HACD3i), EC 1.1.1.35
   (S)-3-Hydroxyoctanoyl-CoA + NAD+ -> 3-Oxooctanoyl-CoA + H+ + NADH  (cytosol)
   Genes: WP_062791324.1 or WP_082696210.1

28. Acetyl-CoA C-acyltransferase (octanoyl-CoA) (r) (ACACT4r), EC 2.3.1.9
   Acetyl-CoA + Octanoyl-CoA (n-C8:0CoA) <-> 3-Oxodecanoyl-CoA + CoA  (cytosol)
   Genes: WP_062789004.1 or WP_062789029.1

29. 3-hydroxyacyl-CoA dehydrogenase (3-oxodecanoyl-CoA) (HACD4), EC 1.1.1.35
   3-Oxodecanoyl-CoA + H+ + NADH <-> (S)-3-Hydroxydecanoyl-CoA + NAD+  (cytosol)
   Genes: WP_062789041.1 or WP_062790464.1

30. 3-hydroxyacyl-CoA dehydratase (3-hydroxydecanoyl-CoA) (ECOAH4), EC 4.2.1.74
   (S)-3-Hydroxydecanoyl-CoA <-> Trans-Dec-2-enoyl-CoA + H2O  (cytosol)
   Genes: WP_062788228.1 or WP_062789357.1 or WP_062790491.1

31. Acyl-CoA dehydrogenase (decanoyl-CoA) (ACOAD4f), EC 1.3.99.3
   Decanoyl-CoA (n-C10:0CoA) + FAD <-> Trans-Dec-2-enoyl-CoA + FADH2  (cytosol)
   Genes: WP_045845285.1 or WP_062788827.1 or WP_062789067.1

32. 3-hydroxyacyl-CoA dehydrogenase (3-oxodecanoyl-CoA) (HACD4i), EC 1.1.1.35
   (S)-3-Hydroxydecanoyl-CoA + NAD+ -> 3-Oxodecanoyl-CoA + H+ + NADH  (cytosol)
   Genes: WP_062791324.1 or WP_082696210.1

33. Acetyl-CoA C-acyltransferase (dodecanoyl-CoA) (r) (ACACT6r), EC 2.3.1.9
   Acetyl-CoA + Dodecanoyl-CoA (n-C12:0CoA) <-> 3-Oxotetradecanoyl-CoA + CoA  (cytosol)
   Genes: WP_062789004.1 or WP_062789029.1

34. 3-hydroxyacyl-CoA dehydrogenase (3-oxotetradecanoyl-CoA) (HACD6), EC 1.1.1.35
   3-Oxotetradecanoyl-CoA + H+ + NADH <-> (S)-3-Hydroxytetradecanoyl-CoA + NAD+  (cytosol)
   Genes: WP_062789041.1 or WP_062790464.1

35. 3-hydroxyacyl-CoA dehydrogenase (3-oxotetradecanoyl-CoA) (HACD6i), EC 1.1.1.35
   (S)-3-Hydroxytetradecanoyl-CoA + NAD+ -> 3-Oxotetradecanoyl-CoA + H+ + NADH  (cytosol)
   Genes: WP_062791324.1 or WP_082696210.1

36. Acetyl-CoA C-acyltransferase (tetradecanoyl-CoA) (r) (ACACT7r), EC 2.3.1.9
   Acetyl-CoA + Tetradecanoyl-CoA (n-C14:0CoA) <-> 3-Oxohexadecanoyl-CoA + CoA  (cytosol)
   Genes: WP_062789004.1 or WP_062789029.1

37. 3-hydroxyacyl-CoA dehydrogenase (3-oxohexadecanoyl-CoA) (HACD7), EC 1.1.1.35
   3-Oxohexadecanoyl-CoA + H+ + NADH <-> (S)-3-Hydroxyhexadecanoyl-CoA + NAD+  (cytosol)
   Genes: WP_062789041.1 or WP_062790464.1

38. 3-hydroxyacyl-CoA dehydrogenase (3-oxohexadecanoyl-CoA) (HACD7i), EC 1.1.1.35
   (S)-3-Hydroxyhexadecanoyl-CoA + NAD+ -> 3-Oxohexadecanoyl-CoA + H+ + NADH  (cytosol)
   Genes: WP_062791324.1 or WP_082696210.1

39. Acetyl-CoA acyltransferase (hexadecanoyl-CoA), (r) (ACACT8r)
   3-Oxooctadecanoyl-CoA + CoA <-> Acetyl-CoA + Palmitoyl-CoA (n-C16:0CoA)  (cytosol)
   Genes: WP_062789029.1

40. Acetyl-CoA carboxylase (ACCOAC), EC 6.4.1.2
   Acetyl-CoA + ATP + Bicarbonate -> ADP + H+ + Malonyl-CoA + Phosphate  (cytosol)

41. Malonyl-CoA-ACP transacylase (MCOATA), EC 2.3.1.86
   Acyl carrier protein + Malonyl-CoA <-> CoA + Malonyl-[acyl-carrier protein]  (cytosol)
   Genes: WP_045846172.1 or (WP_019103041.1 and WP_045846172.1)

42. Fatty acid biosynthesis (n-C12:0) (C120SN)
   Acetoacetyl-ACP + 14 H+ + 4 Malonyl-[acyl-carrier protein] + 10 NADPH -> 4 Acyl carrier protein + 4 CO2 + Dodecanoyl-ACP (n-C12:0ACP) + 5 H2O + 10 NADP+  (cytosol)
   Genes: WP_045845007.1 and WP_045846174.1 and WP_045847060.1 and WP_062789795.1

43. Acetyl-CoA ACP transacylase (ACOATA), EC 2.3.1.86
   Acyl carrier protein + Acetyl-CoA <-> Acetyl-ACP + CoA  (cytosol)
   Genes: WP_045846171.1 or WP_045846174.1 or WP_062789638.1 or WP_062790243.1 or (WP_019103041.1 and WP_045846171.1)

44. Beta-ketoacyl-ACP synthase (KAS14), EC 2.3.1.86
   Acetyl-ACP + H+ + Malonyl-[acyl-carrier protein] -> Acyl carrier protein + Acetoacetyl-ACP + CO2  (cytosol)
   Genes: WP_045846174.1 or WP_062786200.1 or WP_062789638.1 or WP_062790243.1

45. Fatty acid biosynthesis (n-C14:0) (C140SN)
   Acetoacetyl-ACP + 17 H+ + 5 Malonyl-[acyl-carrier protein] + 12 NADPH -> 5 Acyl carrier protein + 5 CO2 + 6 H2O + Myristoyl-ACP (n-C14:0ACP) + 12 NADP+  (cytosol)
   Genes: WP_045845007.1 and WP_045846174.1 and WP_045847060.1 and WP_062789795.1

46. Phosphatidic acid synthase (Ecoli) (PASYN_EC)
   Glycerol 3-phosphate + 0.14 Cis-hexadec-9-enoyl-[acyl-carrier protein] (n-C16:1) + 0.04 Myristoyl-ACP (n-C14:0ACP) + Cis-octadec-11-enoyl-[acyl-carrier protein] (n-C18:1) + 0.72 Palmitoyl-ACP (n-C16:0ACP) + 0.1 Cis-tetradec-7-enoyl-[acyl-carrier protein] (n-C14:1) -> 2 Acyl carrier protein + 0.02 Phosphatidate (E.coli)  (cytosol)

47. CDP-Diacylglycerol synthetase (Ecoli) (DASYN_EC)
   CTP + H+ + 0.02 Phosphatidate (E.coli) <-> Diphosphate + 0.02 CDPdiacylglycerol (E coli)  (cytosol)
   Genes: WP_062788908.1

48. Phosphatidylserine syntase (Ecoli) (PSSA_EC)
   L-Serine + 0.02 CDPdiacylglycerol (E coli) <-> CMP + H+ + 0.02 Phosphatidylserine (Ecoli)  (cytosol)
   Genes: WP_062788294.1

49. Phosphatidylserine decarboxylase (Ecoli) (PSD_EC), EC 4.1.1.65
   H+ + 0.02 Phosphatidylserine (Ecoli) -> CO2 + 0.02 Phosphatidylethanolamine (ecoli)  (cytosol)
   Genes: WP_062787056.1

50. Fatty acid biosynthesis (n-C16:0) (C160SN)
   Acetoacetyl-ACP + 20 H+ + 6 Malonyl-[acyl-carrier protein] + 14 NADPH -> 6 Acyl carrier protein + 6 CO2 + 7 H2O + 14 NADP+ + Palmitoyl-ACP (n-C16:0ACP)  (cytosol)
   Genes: WP_045845007.1 and WP_045846174.1 and WP_045847060.1 and WP_062789795.1

51. 3-hydroxy-myristoyl-ACP synthesis (KAS16)
   Dodecanoyl-ACP (n-C12:0ACP) + 2 H+ + Malonyl-[acyl-carrier protein] + NADPH -> (R)-3-Hydroxytetradecanoyl-[acyl-carrier protein] + Acyl carrier protein + CO2 + NADP+  (cytosol)
   Genes: WP_045846174.1 and WP_062789795.1

52. Beta-ketoacyl-ACP synthase (2) (KAS15), EC 2.3.1.180
   Acetyl-CoA + H+ + Malonyl-[acyl-carrier protein] -> Acetoacetyl-ACP + CO2 + CoA  (cytosol)
   Genes: WP_045846171.1 or WP_045846174.1 or WP_062789638.1 or WP_062790243.1

53. Malonyl-ACP decarboxylase (MACPD), EC 4.1.1.87
   H+ + Malonyl-[acyl-carrier protein] -> Acetyl-ACP + CO2  (cytosol)
   Genes: WP_045846174.1 or WP_062789638.1 or WP_062789646.1 or WP_062790243.1

54. Acetyl-CoA C-acyltransferase (decanoyl-CoA) (r) (ACACT5r), EC 2.3.1.9
   3-Oxododecanoyl-CoA + CoA -> Acetyl-CoA + Decanoyl-CoA (n-C10:0CoA)  (cytosol)
   Genes: WP_062789004.1 or WP_062789029.1

55. 3-hydroxyacyl-CoA dehydrogenase (3-oxododecanoyl-CoA) (HACD5), EC 1.1.1.35
   3-Oxododecanoyl-CoA + H+ + NADH <-> (S)-3-Hydroxydodecanoyl-CoA + NAD+  (cytosol)
   Genes: WP_062789041.1 or WP_062790464.1

56. 3-hydroxyacyl-CoA dehydrogenase (3-oxododecanoyl-CoA) (HACD5i), EC 1.1.1.35
   (S)-3-Hydroxydodecanoyl-CoA + NAD+ -> 3-Oxododecanoyl-CoA + H+ + NADH  (cytosol)
   Genes: WP_062791324.1 or WP_082696210.1

57. 3-hydroxyacyl-CoA dehydrogenase (3-oxooctadecanoyl-CoA), peroxisomal (HACD8), EC 1.1.1.35
   3-Oxooctadecanoyl-CoA + H+ + NADH <-> (S)-3-Hydroxyoctadecanoyl-CoA + NAD+  (cytosol)
   Genes: WP_062790464.1

58. 3-hydroxyacyl-CoA dehydrogenase (3-oxooctadecanoyl-CoA) (HACD8i), EC 1.1.1.35
   (S)-3-Hydroxyoctadecanoyl-CoA + NAD+ -> 3-Oxooctadecanoyl-CoA + H+ + NADH  (cytosol)
   Genes: WP_082696210.1

Genes: WP_045845227.1, WP_062789004.1, WP_062789029.1, WP_045845285.1, WP_062788827.1, WP_062789067.1, WP_045846171.1, WP_045846174.1, WP_062789638.1, WP_062790243.1, WP_019103041.1, WP_045845007.1, WP_045847060.1, WP_062789795.1, WP_062789357.1, WP_082696210.1, WP_062788908.1, WP_062788228.1, WP_062790491.1, WP_062790464.1, WP_062791324.1, WP_062789041.1, WP_062786200.1, WP_062790461.1, WP_062789646.1, WP_045846172.1, WP_062787056.1, WP_062788294.1